EMBL GEMs Hoyosella subflava DQS3 9A1: Central Metabolism
Organism: Hoyosella subflava DQS3 9A1
3 reactions and 5 genes.
The model file names no subsystems; reactions are grouped by the subsystem or pathway that their identifiers have in BiGG, VMH, KEGG or MetaCyc, so a group may be only a fragment of its pathway.

1. Gamma-hydroxybutyrate dehydrogenase (NADPH) (GHBDHy), EC 1.1.1.-, 1.1.1.
   H+ + Nicotinamide adenine dinucleotide phosphate - reduced + Succinic semialdehyde <-> Gamma-hydroxybutyrate + Nicotinamide adenine dinucleotide phosphate  (cytosol)
   Genes: WP_041452214.1

2. Inositol 2-dehydrogenase (INS2D), EC 1.1.1.18
   Myo-Inositol + Nicotinamide adenine dinucleotide -> H+ + Nicotinamide adenine dinucleotide - reduced + 2-Inosose  (cytosol)
   Genes: WP_013808756.1 or WP_083826523.1

3. 3-oxoacid CoA-transferase (Succinyl-CoA: acetoacetate) (OCOAT1), EC 2.8.3.5
   Acetoacetate + Succinyl-CoA -> Acetoacetyl-CoA + Succinate  (cytosol)
   Genes: WP_013807563.1 and WP_013807564.1